DTMP biosynthesis via salvage pathway in Roseivivax isoporae LMG 25204

Class: Pyrimidine metabolism. Proteins placed by automatic annotation (unreviewed entries).

Sub-pathway: dTMP from thymine
Step 1 of 2: thymidine phosphorylase (EC 2.4.2.4); pyrimidine-nucleoside phosphorylase (EC 2.4.2.2). Genes: deoA (RISW2_13080, X7F3V4)
  thymidine + phosphate = 2-deoxy-alpha-D-ribose 1-phosphate + thymine [RHEA:16037]
